Organism: Thalassovita mediterranea. Proteins placed by automatic annotation (unreviewed entries).

Sub-pathway: UMP from uracil
Step 1 of 1: uracil phosphoribosyltransferase (EC 2.4.2.9). Genes: upp (TM5383_01938, A0A0P1H487)
  UMP + diphosphate = 5-phospho-alpha-D-ribose 1-diphosphate + uracil [RHEA:13017]

Pathway: UMP biosynthesis via salvage pathway (pyrimidine metabolism) in Thalassovita mediterranea.
